One subsystem of EMBL GEMs Mycobacterium haemophilum DSM 44634 ATCC 29548, a genome-scale metabolic model of Mycobacterium haemophilum DSM 44634 ATCC 29548: 8 reactions and 9 genes.
The model file names no subsystems; reactions are grouped by the subsystem or pathway that their identifiers have in BiGG, VMH, KEGG or MetaCyc, so a group may be only a fragment of its pathway.

- Isocitrate -> Glyoxylate + Succinate in the cytosol. Isocitrate lyase (EC 4.1.3.1), encoded by WP_047313664.1.
- Acetyl-CoA + Glyoxylate + H2O -> Coenzyme A + H+ + L-Malate in the cytosol. Malate synthase (EC 2.3.3.9), encoded by WP_047314178.1.
- L-Malate + Nicotinamide adenine dinucleotide -> CO2 + Nicotinamide adenine dinucleotide - reduced + Pyruvate in the cytosol. Malic enzyme (NAD) (EC 1.1.1.39), encoded by WP_047315108.1 or WP_054879593.1.
- L-Malate + Nicotinamide adenine dinucleotide phosphate -> CO2 + Nicotinamide adenine dinucleotide phosphate - reduced + Pyruvate in the cytosol. Malic enzyme (NADP) (EC 1.1.1.40), encoded by WP_054879593.1.
- H2O + Diphosphate -> H+ + 2 Phosphate in the cytosol. Inorganic diphosphatase (EC 3.6.1.1), encoded by WP_047313640.1 or WP_054879216.1 or WP_082607751.1.
- H2O + Inorganic triphosphate -> H+ + Phosphate + Diphosphate in the cytosol. Inorganic triphosphatase (EC 3.6.1.25), encoded by WP_047313640.1.
- CO2 + H2O + Phosphoenolpyruvate -> H+ + Oxaloacetate + Phosphate in the cytosol. Phosphoenolpyruvate carboxylase (EC 4.1.1.31), encoded by WP_054880143.1.
- ATP + Oxaloacetate -> ADP + CO2 + Phosphoenolpyruvate in the cytosol. Phosphoenolpyruvate carboxykinase (EC 4.1.1.49), encoded by WP_047314439.1.

Genes: WP_047313664.1, WP_047314178.1, WP_047315108.1, WP_054879593.1, WP_047313640.1, WP_054879216.1, WP_082607751.1, WP_054880143.1, WP_047314439.1

Subsystem: Anaplerotic Reactions